Dimethylallyl diphosphate biosynthesis in Terrisporobacter othiniensis

Class: Isoprenoid biosynthesis. Proteins placed by automatic annotation (unreviewed entries).

Sub-pathway: dimethylallyl diphosphate from (2E)-4-hydroxy-3-methylbutenyl diphosphate
Step 1 of 1: 4-hydroxy-3-methylbut-2-enyl diphosphate reductase (EC 1.17.7.4). Genes: ispH (QX51_11665, A0A0B3VW53)
  dimethylallyl diphosphate + 2 oxidized [2Fe-2S]-[ferredoxin] + H2O = (2E)-4-hydroxy-3-methylbut-2-enyl diphosphate + 2 reduced [2Fe-2S]-[ferredoxin] + 2 H(+) [RHEA:24825]
  isopentenyl diphosphate + 2 oxidized [2Fe-2S]-[ferredoxin] + H2O = (2E)-4-hydroxy-3-methylbut-2-enyl diphosphate + 2 reduced [2Fe-2S]-[ferredoxin] + 2 H(+) [RHEA:24488]
